A KEGG organism pathway
Organism: Tropicibacter oceani (Prokaryotes > Bacteria > Alphaproteobacteria > Tropicibacter)
The steps and any description are KEGG's general ones. This genome's genes are matched to them by orthology.

Interactions and regulation (reference wiring, genes placed by orthology)
Key: -> activation, -| inhibition, => induced expression, =| repressed expression, --- binding, -+- dissociation, ..> indirect effect, -/- lost interaction, ... state change.
QF118_06505 [MMAB] -> Cob(II)alamin (binding/association)
Cobamide coenzyme -> scpA
Cobamide coenzyme --- meaB
meaB --- scpA

Genes
QF118_06505: cob(I)yrinic acid a,c-diamide adenosyltransferase [K00798; EC 2.5.1.17]
meaB (QF118_17435): methylmalonyl Co-A mutase-associated GTPase MeaB [K07588; EC 3.6.5.-]
scpA (QF118_09795): methylmalonyl-CoA mutase [K01847; EC 5.4.99.2]
QF118_13520: methyltetrahydrofolate cobalamin methyltransferase [K00548; EC 2.1.1.13]
bmt (QF118_14550): betaine--homocysteine S-methyltransferase [K00548; EC 2.1.1.13]

Name of this pathway: Cobalamin transport and metabolism - Tropicibacter oceani
KEGG pathway try04980
Class: Organismal Systems > Digestive system
